# O-Antigen nucleotide sugar biosynthesis - Thermobacillus composti
KEGG pathway tco00541
Organism: Thermobacillus composti (Prokaryotes > Bacteria > Bacilli > Thermobacillus)
Derived from the reference map by orthology, which does not show that the pathway is active here.
Class: Metabolism > Glycan biosynthesis and metabolism

The O-antigen is a repetitive glycan polymer with a repeat unit of two to six sugar residues, and comprises the outermost and immunogenic domain of the lipopolysaccharide (map00540). Most of the sugar residues are derived from nucleotide sugars and the genes for their biosynthesis seem to be well conserved among Gram-negative bacterial species. They include UDP-sugars synthesized from Glc-1P via UDP-Glc or from GlcNAc-1P via UDP-GlcNAc, GDP-sugars synthesized from Fru-6P via GDP-Man, and dTDP-sugars and CDP-sugars synthesized from Glc-1P via dTDP-Glc and CDP-Glc, respectively. CMP-sugars are also synthesized from UDP-GlcNAc. The O-antigen nucleotide sugar biosynthesis genes often form gene clusters with glycosyltransferase genes and other processing genes such as for translocation and polymerization.

## dTDP-L-Rha biosynthesis, Glc-1P => dTDP-L-Rha (module M00793, complete in this genome)
1. D-Glucose 1-phosphate => dTDP-glucose. dTTP + D-Glucose 1-phosphate <=> Diphosphate + dTDP-glucose (R02328, EC 2.7.7.24). Catalysed by glucose-1-phosphate thymidylyltransferase: Theco_1149, Theco_3905.
2. dTDP-glucose => dTDP-4-oxo-6-deoxy-D-glucose. dTDP-glucose <=> dTDP-4-oxo-6-deoxy-D-glucose + H2O (R06513, EC 4.2.1.46). Catalysed by dTDP-glucose 4,6-dehydratase: Theco_3903.
3. dTDP-4-oxo-6-deoxy-D-glucose <=> dTDP-4-dehydro-beta-L-rhamnose (R06514, EC 5.1.3.13). Catalysed by dTDP-4-dehydrorhamnose 3,5-epimerase: Theco_3904.
4. dTDP-4-dehydro-beta-L-rhamnose => dTDP-L-rhamnose. dTDP-L-rhamnose + NADP+ <=> dTDP-4-dehydro-beta-L-rhamnose + NADPH + H+ (R02777, EC 1.1.1.133). Catalysed by dTDP-4-dehydrorhamnose reductase: Theco_1161, Theco_3902.

## Further reactions
- UDP-N-acetyl-alpha-D-glucosamine => UDP-2-acetamido-4-dehydro-2,6-dideoxyglucose. UDP-N-acetyl-alpha-D-glucosamine <=> UDP-2-acetamido-4-dehydro-2,6-dideoxyglucose + H2O (R10266, EC 4.2.1.135). Catalysed by UDP-N-acetylglucosamine 4,6-dehydratase: Theco_3184.
- UDP-N-acetyl-alpha-D-glucosamine => UDP-N-acetyl-2-amino-2-deoxy-D-glucuronate. UDP-N-acetyl-alpha-D-glucosamine + 2 NAD+ + H2O <=> UDP-N-acetyl-2-amino-2-deoxy-D-glucuronate + 2 NADH + 2 H+ (R00421, EC 1.1.1.136). Catalysed by UDP-N-acetyl-D-glucosamine dehydrogenase: Theco_2160.
- UDP-N-acetyl-alpha-D-glucosamine <=> UDP-N-acetyl-D-mannosamine (R00420, EC 5.1.3.14). Catalysed by UDP-N-acetylglucosamine 2-epimerase (non-hydrolysing): Theco_1159, Theco_3868.
- D-Mannose 1-phosphate <=> GDP-mannose. GTP + D-Mannose 1-phosphate <=> Diphosphate + GDP-mannose (R00885, EC 2.7.7.13). Catalysed by mannose-1-phosphate guanylyltransferase: Theco_1663; mannose-1-phosphate guanylyltransferase: Theco_2757.
- D-Glucose 1-phosphate <=> UDP-glucose. UTP + D-Glucose 1-phosphate <=> Diphosphate + UDP-glucose (R00289, EC 2.7.7.9). Catalysed by UTP--glucose-1-phosphate uridylyltransferase: Theco_3183, Theco_3245.
- N-Acetyl-alpha-D-glucosamine 1-phosphate => UDP-N-acetyl-alpha-D-glucosamine. UTP + N-Acetyl-alpha-D-glucosamine 1-phosphate <=> Diphosphate + UDP-N-acetyl-alpha-D-glucosamine (R00416, EC 2.7.7.23). Catalysed by bifunctional UDP-N-acetylglucosamine pyrophosphorylase / glucosamine-1-phosphate N-acetyltransferase: Theco_3721.

## Compounds on the reference map, across all species
UDP-glucose; UDP-N-acetyl-alpha-D-glucosamine; UDP-alpha-D-galactose; D-Fructose 6-phosphate; GDP-mannose; D-Glucose 1-phosphate; CMP-N-acetylneuraminate; UDP-glucuronate; UDP-N-acetyl-D-galactosamine; N-Acetylneuraminate; D-Mannose 6-phosphate; GDP-L-fucose; CDP-glucose; UDP-D-galacturonate; D-Mannose 1-phosphate; N-Acetyl-D-mannosamine; dTDP-4-dehydro-beta-L-rhamnose; dTDP-glucose; UDP-N-acetyl-D-mannosamine; CDP-4-dehydro-6-deoxy-D-glucose; GDP-4-dehydro-6-deoxy-D-mannose; CDP-abequose; UDP-L-iduronate; GDP-6-deoxy-D-talose; GDP-6-deoxy-D-mannose; dTDP-6-deoxy-beta-L-talose; dTDP-L-rhamnose; CDP-3,6-dideoxy-D-glucose; CDP-3,6-dideoxy-D-mannose; UDP-alpha-D-galactofuranose; dTDP-4-amino-4,6-dideoxy-D-glucose; CDP-4-dehydro-3,6-dideoxy-D-glucose; dTDP-4-amino-4,6-dideoxy-D-galactose; N-Acetyl-alpha-D-glucosamine 1-phosphate; UDP-N-acetyl-2-amino-2-deoxy-D-glucuronate; UDP-2-acetamido-4-dehydro-2,6-dideoxyglucose; UDP-2-acetamido-4-amino-2,4,6-trideoxy-alpha-D-glucose; dTDP-4-acetamido-4,6-dideoxy-D-glucose; UDP-N-acetyl-D-mannosaminouronate; dTDP-D-fucose; dTDP-4-oxo-6-deoxy-D-glucose; dTDP-3-oxo-6-deoxy-D-glucose; dTDP-3-amino-3,6-dideoxy-D-glucose; UDP-N-acetyl-D-galactosaminuronic acid; CDP-4-dehydro-3,6-dideoxy-D-glucose epimer; CDP-ascarylose; UDP-2,3-diacetamido-2,3-dideoxy-alpha-D-glucuronate; UDP-2,3-diacetamido-2,3-dideoxy-alpha-D-mannuronate; UDP-2-acetamido-2,6-dideoxy-beta-L-arabino-hexos-4-ulose; dTDP-3-amino-3,6-dideoxy-alpha-D-galactopyranose; dTDP-3-dehydro-6-deoxy-alpha-D-galactopyranose; UDP-4-amino-4,6-dideoxy-N-acetyl-beta-L-altrosamine; UDP-2,4-bis(acetamido)-2,4,6-trideoxy-beta-L-altropyranose; 2,4-Bis(acetamido)-2,4,6-trideoxy-beta-L-altropyranose; Pseudaminic acid; CMP-pseudaminic acid; dTDP-3-acetamido-3,6-dideoxy-alpha-D-galactopyranose; UDP-2-acetamido-3-amino-2,3-dideoxy-alpha-D-glucuronate; UDP-2-acetamido-2-deoxy-alpha-D-ribo-hex-3-uluronate; dTDP-4-acetamido-4,6-dideoxy-alpha-D-galactose; GDP-4-dehydro-3,6-dideoxy-alpha-D-mannose; GDP-beta-L-colitose; GDP-4-amino-4,6-dideoxy-alpha-D-mannose; GDP-4-acetamido-4,6-dideoxy-alpha-D-mannose; dTDP-alpha-D-fucofuranose; UDP-2-acetamido-2,6-dideoxy-beta-L-talose; UDP-2-acetamido-2,6-dideoxy-beta-L-lyxo-4-hexulose; UDP-N-acetyl-beta-L-fucosamine; UDP-2-acetamido-2-deoxy-alpha-D-galacturonamide; UDP-2,3-dideoxy-2-acetamido-3-acetamidino-alpha-D-mannuronic acid; UDP-2-acetamido-4-(D-alanylamino)-2,4,6-trideoxy-alpha-D-glucopyranose; UDP-2-acetamido-4-(D-alanylamino)-2,4,6-trideoxy-alpha-D-mannopyranose; 2-Acetamido-4-(D-alanylamino)-2,4,6-trideoxy-D-mannopyranose; 5-N-Acetyl-7-N-(D-alanyl)-legionaminic acid; CMP-5-N-acetyl-7-N-(D-alanyl)-legionaminic acid; UDP-2,4-diacetamido-2,4,6-trideoxy-beta-L-idose; UDP-2,4-diacetamido-2,4,6-trideoxy-beta-L-gulose; 2,4-Diacetamido-2,4,6-trideoxy-beta-L-gulose; 5,7-Diacetamido-3,5,7,9-tetradeoxy-L-glycero-D-galacto-non-2-ulosonic acid; CMP-5,7-diacetamido-3,5,7,9-tetradeoxy-L-glycero-D-galacto-non-2-ulosonic acid; dTDP-3-acetamido-3,6-dideoxy-alpha-D-glucose; UDP-2-acetamido-2,6-dideoxy-beta-L-mannose; UDP-2-acetamido-2,6-dideoxy-beta-L-glucose; UDP-2-acetamido-2,6-dideoxy-alpha-D-galactose; UDP-2-acetamido-2,6-dideoxy-alpha-D-glucose; UDP-2,6-dideoxy-2-acetamidino-beta-L-galactose; UDP-4-amino-4,6-dideoxy-N-acetyl-beta-L-idosamine; GDP-N-formyl-alpha-D-perosamine; UDP-2-acetamido-4-amino-2,4,6-trideoxy-D-galactose; UDP-2-acetamido-2-deoxy-L-altruronic acid

## Modules complete in this genome
- dTDP-L-Rha biosynthesis, Glc-1P => dTDP-L-Rha (M00793)

## Related pathways
- Amino sugar and nucleotide sugar metabolism
